Organism: Legionella antarctica. Proteins placed by automatic annotation (unreviewed entries).

Member: cytochrome-c oxidase (EC 7.1.1.9). Genes: TUM19329_34210 (A0A6F8TA71)
  4 Fe(II)-[cytochrome c] + O2 + 8 H(+)(in) = 4 Fe(III)-[cytochrome c] + 2 H2O + 4 H(+)(out) [RHEA:11436]

Pathway: oxidative phosphorylation (energy metabolism) in Legionella antarctica.
